Hypericibacter-adhaerens (paromita98/RECONSTRUCTION-OF-GENOME-SCALE-METABOLIC-MODEL): putrescine degradation I
Organism: Hypericibacter adhaerens
5 reactions and 27 genes.

1. 3-aminopropanal:NAD+ oxidoreductase (rxn00653_c0), EC 1.2.1.5
   2 H+ + NADH + beta-Alanine <=> H2O + NAD + 3-Aminopropanal  (cytosol)
   Genes: NZ_CP042582_1_1089426_1090826 or NZ_CP042582_1_1453657_1452206 or NZ_CP042582_1_1991479_1992948 or NZ_CP042582_1_2425901_2427379 or NZ_CP042582_1_2951513_2950020 or NZ_CP042582_1_2965602_2967047 or NZ_CP042582_1_3060313_3058838 or NZ_CP042582_1_3361473_3360076 or NZ_CP042582_1_4032050_4030602 or NZ_CP042582_1_4076537_4075089 or NZ_CP042582_1_5062101_5063570 or NZ_CP042582_1_5118402_5119871 or NZ_CP042582_1_5355824_5357293 or NZ_CP042582_1_714560_713142 or NZ_CP042582_1_716219_714801 or NZ_CP042582_1_722167_720719 or NZ_CP042582_1_957101_958552

2. putrescine:2-oxoglutarate aminotransferase (rxn00856_c0), EC 2.6.1.82
   Putrescine + 2-Oxoglutarate => L-Glutamate + 4-Aminobutanal  (cytosol)
   Genes: NZ_CP042582_1_681315_682445

3. 4-aminobutanal:NAD+ 1-oxidoreductase (rxn01851_c0), EC 1.2.1.3, 1.1.1.70
   H2O + NAD + 4-Aminobutanal => 2 H+ + NADH + GABA  (cytosol)
   Genes: NZ_CP042582_1_1089426_1090826 or NZ_CP042582_1_1453657_1452206 or NZ_CP042582_1_1991488_1992942 or NZ_CP042582_1_2425901_2427379 or NZ_CP042582_1_2951513_2950020 or NZ_CP042582_1_2965602_2967047 or NZ_CP042582_1_3060313_3058838 or NZ_CP042582_1_3361467_3360052 or NZ_CP042582_1_4032050_4030602 or NZ_CP042582_1_4076537_4075089 or NZ_CP042582_1_5062143_5063585 or NZ_CP042582_1_5118402_5119871 or NZ_CP042582_1_5355824_5357293 or NZ_CP042582_1_714560_713142 or NZ_CP042582_1_716219_714801 or NZ_CP042582_1_722173_720722 or NZ_CP042582_1_957143_958567

4. rxn05118 (rxn05118_c0), EC 2.6.1.82
   4-Aminobutanal <=> H2O + 1-Pyrroline  (cytosol)
   Genes: NZ_CP042582_1_681315_682445

5. 1-pyrroline dehydrogenase (rxn13788_c0), EC 1.2.1.19, 1.5.1.35
   2 H2O + NAD + 1-Pyrroline => 2 H+ + NADH + GABA  (cytosol)
   Genes: NZ_CP042582_1_1089414_1090823 or NZ_CP042582_1_1991488_1992942 or NZ_CP042582_1_2425901_2427379 or NZ_CP042582_1_2951513_2950020 or NZ_CP042582_1_2965782_2967065 or NZ_CP042582_1_3361461_3360064 or NZ_CP042582_1_4076537_4075089 or NZ_CP042582_1_5062143_5063585 or NZ_CP042582_1_5118414_5119880 or NZ_CP042582_1_5355824_5357293 or NZ_CP042582_1_722173_720722 or NZ_CP042582_1_957143_958567